Global Genome Nucleotide Excision Repair (GG-NER)

Organism: Canis familiaris
Source: Reactome R-CFA-5696399; GO: global genome nucleotide-excision repair (GO:0070911)

Inferred computationally, by protein orthology, from the curated human pathway; names of forms and residue numbers follow that pathway's proteins.

References, PMID: 24954209

Part of: Nucleotide Excision Repair
Contains the pathways:
- DNA Damage Recognition in GG-NER (followed by: Formation of Incision Complex in GG-NER)
- Formation of Incision Complex in GG-NER (followed by: Dual Incision in GG-NER)
- Dual Incision in GG-NER (followed by: Gap-filling DNA repair synthesis and ligation in GG-NER)
- Gap-filling DNA repair synthesis and ligation in GG-NER

Genes (sub-pathways included) (76): A0A8I3NUE4, A0A8I3PFZ3, A0A8I3PGB2, A0A8I3PSC0, ACTG1, ACTL6A, ACTR5, ACTR8, CCNH, CETN2, CHD1L, COPS2, COPS3, COPS5, COPS6, COPS7A, COPS7B, COPS8, CUL4A, CUL4B, DDB1, DDB2, ERCC1, ERCC2, ERCC3, ERCC4, ERCC5, GPS1, GTF2H1, GTF2H3, GTF2H4, GTF2H5, INO80, INO80B, INO80C, INO80D, INO80E, LOC119868036, LOC119877539, LOC478089, MCRS1, MNAT1, NFRKB, PARP1, PARP2, PCNA, POLD2, POLD3, POLD4, POLE, POLE2, POLE3, POLE4, POLK, RAD23A, RAD23B, RBX1, RFC1, RFC2, RFC3, RFC4, RFC5, RNF111, RPA1, RPA2, RPA3, RPS27A, RUVBL1, SUMO1, SUMO2, SUMO3, TFPT, UBA52, XPA, XPC, YY1